Organism: Pyrobaculum oguniense TE7. Proteins placed by automatic annotation (unreviewed entries).

Sub-pathway: sirohydrochlorin from precorrin-2
Step 1 of 1: precorrin-2 dehydrogenase (EC 1.3.1.76). Genes: Pogu_2613 (H6QDF0)
  precorrin-2 + NAD(+) = sirohydrochlorin + NADH + 2 H(+) [RHEA:15613]

Pathway: siroheme biosynthesis (porphyrin-containing compound metabolism) in Pyrobaculum oguniense TE7.
